Organism: Candidatus Methanobinarius endosymbioticus. Proteins placed by automatic annotation (unreviewed entries).

Member: methanogen homoaconitase (EC 4.2.1.114). Genes: leuD_1 (ALNOE001_00850, A0A366MF52)
  (2R)-homocitrate = (2R,3S)-homoisocitrate [RHEA:32303]

Pathway: 2-oxosuberate biosynthesis (organic acid metabolism) in Candidatus Methanobinarius endosymbioticus.
